A KEGG organism pathway
Organism: Enterobacter sichuanensis (Prokaryotes > Bacteria > Enterobacteria > Enterobacter)
Projected from a reference pathway through KEGG orthologs, so not all of it need apply to this organism.

Reaction sequence 1
1. D-Glucuronate <=> D-Fructuronate (R01482, EC 5.3.1.12). Catalysed by glucuronate isomerase: C1N69_19945.
2. D-Fructuronate <=> D-Mannonate. D-Mannonate + NAD+ <=> D-Fructuronate + NADH + H+ (R02454, EC 1.1.1.57). Catalysed by fructuronate reductase: C1N69_10425.
3. D-Mannonate <=> 2-Dehydro-3-deoxy-D-gluconate. D-Mannonate <=> 2-Dehydro-3-deoxy-D-gluconate + H2O (R05606, EC 4.2.1.8). Catalysed by mannonate dehydratase: uxuA (C1N69_15510); mannonate dehydratase: C1N69_10410.
4. 2-Dehydro-3-deoxy-D-gluconate <=> 2-Dehydro-3-deoxy-6-phospho-D-gluconate. ATP + 2-Dehydro-3-deoxy-D-gluconate <=> ADP + 2-Dehydro-3-deoxy-6-phospho-D-gluconate (R01541, EC 2.7.1.45). Catalysed by 2-dehydro-3-deoxygluconokinase: C1N69_00895, C1N69_21815.
5. 2-Dehydro-3-deoxy-6-phospho-D-gluconate <=> Pyruvate + D-Glyceraldehyde 3-phosphate. 2-Dehydro-3-deoxy-6-phospho-D-gluconate <=> D-Glyceraldehyde 3-phosphate + Pyruvate (R05605, EC 4.1.2.14). Catalysed by 2-dehydro-3-deoxyphosphogluconate aldolase / (4S)-4-hydroxy-2-oxoglutarate aldolase: C1N69_13740.

Reaction sequence 2
1. D-Galacturonate <=> D-Tagaturonate (R01983, EC 5.3.1.12). Catalysed by glucuronate isomerase: C1N69_19945.
2. D-Tagaturonate => D-Altronate. D-Altronate + NAD+ <=> D-Tagaturonate + NADH + H+ (R02555, EC 1.1.1.58). Catalysed by tagaturonate reductase: C1N69_11205.
3. D-Altronate => 2-Dehydro-3-deoxy-D-gluconate. D-Altronate <=> 2-Dehydro-3-deoxy-D-gluconate + H2O (R01540, EC 4.2.1.7). Catalysed by altronate hydrolase: C1N69_19940.
4. 2-Dehydro-3-deoxy-D-gluconate <=> 2-Dehydro-3-deoxy-6-phospho-D-gluconate. Reaction R01541 (C1N69_00895, C1N69_21815), as in step 4 of reaction sequence 1.
5. 2-Dehydro-3-deoxy-6-phospho-D-gluconate <=> Pyruvate + D-Glyceraldehyde 3-phosphate. Reaction R05605 (C1N69_13740), as in step 5 of reaction sequence 1.

Further reactions
UDP-glucose <=> UDP-glucuronate. UDP-glucose + H2O + 2 NAD+ <=> UDP-glucuronate + 2 NADH + 2 H+ (R00286, EC 1.1.1.22). Catalysed by UDPglucose 6-dehydrogenase: C1N69_14880.
D-Xylulose <=> D-Xylulose 5-phosphate. ATP + D-Xylulose <=> ADP + D-Xylulose 5-phosphate (R01639, EC 2.7.1.17). Catalysed by xylulokinase: C1N69_00830.
Pectin => Pectate. Pectin + n H2O <=> n Methanol + Pectate (R02362, EC 3.1.1.11). Catalysed by pectinesterase: C1N69_06610.
D-Glucose 1-phosphate => UDP-glucose. UTP + D-Glucose 1-phosphate <=> Diphosphate + UDP-glucose (R00289, EC 2.7.7.9). Catalysed by UTP--glucose-1-phosphate uridylyltransferase: C1N69_12705, C1N69_14945.
L-Gulonate <=> D-Fructuronate. L-Gulonate + NAD+ <=> D-Fructuronate + NADH + H+ (R10848, EC 1.1.1.380). Catalysed by L-gulonate 5-dehydrogenase: C1N69_10415.
3-Dehydro-L-gulonate <=> (4R,5S)-4,5,6-Trihydroxy-2,3-dioxohexanoate. 3-Dehydro-L-gulonate + NAD+ <=> (4R,5S)-4,5,6-Trihydroxy-2,3-dioxohexanoate + NADH + H+ (R02637, EC 1.1.1.130). Catalysed by 3-dehydro-L-gulonate 2-dehydrogenase: C1N69_00775.
3-Dehydro-L-gulonate <=> (4R,5S)-4,5,6-Trihydroxy-2,3-dioxohexanoate. 3-Dehydro-L-gulonate + NADP+ <=> (4R,5S)-4,5,6-Trihydroxy-2,3-dioxohexanoate + NADPH + H+ (R02639, EC 1.1.1.130). Catalysed by 3-dehydro-L-gulonate 2-dehydrogenase: C1N69_00775.
3-Dehydro-L-gulonate => 3-Dehydro-L-gulonate 6-phosphate. 3-Dehydro-L-gulonate + ATP <=> 3-Dehydro-L-gulonate 6-phosphate + ADP (R07127, EC 2.7.1.53). Catalysed by L-xylulokinase: C1N69_00755.
3-Dehydro-L-gulonate 6-phosphate => L-Xylulose 5-phosphate. 3-Dehydro-L-gulonate 6-phosphate + H+ <=> L-Xylulose 5-phosphate + CO2 (R07125, EC 4.1.1.85). Catalysed by 3-dehydro-L-gulonate-6-phosphate decarboxylase: C1N69_00750, ulaD (C1N69_02155).
L-Xylulose <=> L-Xylulose 5-phosphate. ATP + L-Xylulose <=> ADP + L-Xylulose 5-phosphate (R01901, EC 2.7.1.53). Catalysed by L-xylulokinase: C1N69_00755.
D-Xylonate <=> 2-Dehydro-3-deoxy-D-xylonate. D-Xylonate <=> 2-Dehydro-3-deoxy-D-xylonate + H2O (R02429, EC 4.2.1.82). Catalysed by xylonate dehydratase: C1N69_02560.
2-Dehydro-3-deoxy-D-xylonate <=> Pyruvate. 2-Dehydro-3-deoxy-D-xylonate <=> Pyruvate + Glycolaldehyde (R01782, EC 4.1.2.28). Catalysed by 2-dehydro-3-deoxy-D-pentonate aldolase: C1N69_02555.
D-Xylose <=> D-Xylulose (R01432, EC 5.3.1.5). Catalysed by xylose isomerase: xylA (C1N69_00825).
D-Xylulose <=> D-Lyxose (R01898, EC 5.3.1.15). Catalysed by D-lyxose ketol-isomerase: C1N69_01700.
5-Dehydro-4-deoxy-D-glucuronate <=> (4S)-4,6-Dihydroxy-2,5-dioxohexanoate (R04383, EC 5.3.1.17). Catalysed by 4-deoxy-L-threo-5-hexosulose-uronate ketol-isomerase: C1N69_18615.
2-Dehydro-3-deoxy-D-gluconate <=> (4S)-4,6-Dihydroxy-2,5-dioxohexanoate. 2-Dehydro-3-deoxy-D-gluconate + NAD+ <=> (4S)-4,6-Dihydroxy-2,5-dioxohexanoate + NADH + H+ (R01542, EC 1.1.1.127). Catalysed by 2-dehydro-3-deoxy-D-gluconate 5-dehydrogenase: kduD (C1N69_18610).
D-Ribulose 5-phosphate <=> D-Xylulose 5-phosphate (R01529, EC 5.1.3.1). Catalysed by ribulose-phosphate 3-epimerase: C1N69_21315.
D-Ribulose <=> D-Ribulose 5-phosphate. ATP + D-Ribulose <=> ADP + D-Ribulose 5-phosphate (R01526, EC 2.7.1.16). Catalysed by L-ribulokinase: araB (C1N69_03400).
L-Arabinose <=> L-Ribulose (R01761, EC 5.3.1.4). Catalysed by L-arabinose isomerase: C1N69_03395.
L-Ribulose <=> L-Ribulose 5-phosphate. ATP + L-Ribulose <=> ADP + L-Ribulose 5-phosphate (R02439, EC 2.7.1.16). Catalysed by L-ribulokinase: araB.
L-Ribulose 5-phosphate <=> L-Xylulose 5-phosphate (R03244, EC 5.1.3.22). Catalysed by L-ribulose-5-phosphate 3-epimerase: C1N69_00745, C1N69_02160.
L-Ribulose 5-phosphate <=> D-Xylulose 5-phosphate (R05850, EC 5.1.3.4). Catalysed by L-ribulose-5-phosphate 4-epimerase: araD (C1N69_00740), araD (C1N69_02165), araD (C1N69_03390).

Name of this pathway: Pentose and glucuronate interconversions - Enterobacter sichuanensis
KEGG pathway esh00040
Class: Metabolism > Carbohydrate metabolism

Modules complete in this genome
Glucuronate degradation, glucuronate => pyruvate + glyceraldehyde-3P (M00061)
Galacturonate degradation, bacteria, galacturonate => pyruvate + glyceraldehyde-3P (M00631)
